Aromatic amino acid biosynthesis in Stomatobaculum F0698

Genome GCF_030644385.1 (Clostridia); 17 of 23 orthologous groups present.

- AroGA, 3-deoxy-D-arabino-heptulosonate 7-phosphate (DAHP) synthase (COG2876; EC 2.5.1.54): QU660_RS01015 (WP_304946498.1, 338 aa)
  D-erythrose 4-phosphate + phosphoenolpyruvate + H2O = 7-phospho-2-dehydro-3-deoxy-D-arabino-heptonate + phosphate
- AroB, 3-dehydroquinate synthetase (COG0337; EC 4.2.3.4): QU660_RS01020 (WP_304946499.1, 350 aa)
  7-phospho-2-dehydro-3-deoxy-D-arabino-heptonate = 3-dehydroquinate + phosphate
- AroD, 3-dehydroquinate dehydratase (COG0710; EC 4.2.1.10): QU660_RS09705 (WP_304946298.1, 261 aa)
  3-dehydroquinate = 3-dehydroshikimate + H2O
- AroE, Shikimate 5-dehydrogenase (COG0169; EC 1.1.1.25): QU660_RS02210 (WP_304946717.1, 288 aa)
  shikimate + NADP(+) = 3-dehydroshikimate + NADPH + H(+)
- AroK, Shikimate kinase (COG0703; EC 2.7.1.71): QU660_RS09635 (WP_304946285.1, 190 aa)
  shikimate + ATP = 3-phosphoshikimate + ADP + H(+)
- AroA, 5-enolpyruvylshikimate-3-phosphate synthase (COG0128; EC 2.5.1.19): QU660_RS04065 (WP_304947042.1, 429 aa)
  3-phosphoshikimate + phosphoenolpyruvate = 5-O-(1-carboxyvinyl)-3-phosphoshikimate + phosphate
- AroC, Chorismate synthase (COG0082; EC 4.2.3.5): QU660_RS07965 (WP_304945993.1, 365 aa)
  5-O-(1-carboxyvinyl)-3-phosphoshikimate = chorismate + phosphate
- PheA, Chorismate mutase (COG1605; EC 5.4.99.5): QU660_RS02925 (WP_304946849.1, 189 aa)
  chorismate = prephenate
- PheA2, Prephenate dehydratase (COG0077; EC 4.2.1.51): QU660_RS08170 (WP_304946030.1, 286 aa)
  prephenate + H(+) = 3-phenylpyruvate + CO2 + H2O
- TyrA, Prephenate dehydrogenase (COG0287; EC 1.3.1.12): QU660_RS04070 (WP_304947043.1, 362 aa)
  prephenate + NAD(+) = 3-(4-hydroxyphenyl)pyruvate + CO2 + NADH
- TrpE, Anthranilate/para-aminobenzoate synthases component I (COG0147): QU660_RS02145 (WP_304946704.1, 489 aa)
- PabA, Anthranilate/para-aminobenzoate synthase component II (glutamine amidotransferase) (COG0512): QU660_RS02150 (WP_304946705.1, 193 aa)
- TrpD, Anthranilate phosphoribosyltransferase glycosyltransferase domain (COG0547; EC 2.4.2.18): QU660_RS02155 (WP_304946706.1, 342 aa)
  N-(5-phospho-beta-D-ribosyl)anthranilate + diphosphate = 5-phospho-alpha-D-ribose 1-diphosphate + anthranilate
- TrpF, Phosphoribosylanthranilate isomerase (COG0135; EC 5.3.1.24): QU660_RS02165 (WP_304946708.1, 207 aa)
  N-(5-phospho-beta-D-ribosyl)anthranilate = 1-(2-carboxyphenylamino)-1-deoxy-D-ribulose 5-phosphate
- TrpC, Indole-3-glycerol phosphate synthase (COG0134; EC 4.1.1.48): QU660_RS02160 (WP_304946707.1, 266 aa)
  1-(2-carboxyphenylamino)-1-deoxy-D-ribulose 5-phosphate + H(+) = (1S,2R)-1-C-(indol-3-yl)glycerol 3-phosphate + CO2 + H2O
- TrpA, Tryptophan synthase alpha chain (COG0159; EC 4.2.1.20): QU660_RS02175 (WP_304946710.1, 260 aa)
  (1S,2R)-1-C-(indol-3-yl)glycerol 3-phosphate + L-serine = D-glyceraldehyde 3-phosphate + L-tryptophan + H2O
- TrpB, Tryptophan synthase beta chain (COG0133; EC 4.2.1.20): QU660_RS02170 (WP_304946709.1, 399 aa)
  (1S,2R)-1-C-(indol-3-yl)glycerol 3-phosphate + L-serine = D-glyceraldehyde 3-phosphate + L-tryptophan + H2O
Not found in this genome: AroG1 (COG0722), AroG2 (COG3200), AroQ (COG0757), AroK2 (COG1685), AroH (COG4401), TrpB2 (COG1350)
